MapMan bin: RNA biosynthesis > RNA polymerase II-dependent transcription > transcription co-activation > MEDIATOR complex > regulatory kinase module > component CDK8
Species: Triticum dicoccoides
Database: MapMan bin assignment (PLAZA 5.0)
Identifier: 15.3.4.4.4.3
Parent bin: RNA biosynthesis > RNA polymerase II-dependent transcription > transcription co-activation > MEDIATOR complex > regulatory kinase module

Genes assigned to this bin (2):
- LOC119273834 (cyclin-dependent kinase E-1)
- LOC119337912 (cyclin-dependent kinase E-1)
